A KEGG organism pathway
Organism: Corynebacterium zhongnanshanii (Prokaryotes > Bacteria > Actinomycetota > Corynebacterium)
The steps and any description are KEGG's general ones. This genome's genes are matched to them by orthology.

## Reactions
  trans-3-Chloro-2-propene-1-ol => trans-3-Chloroallyl aldehyde. trans-3-Chloro-2-propene-1-ol + NAD+ <=> trans-3-Chloroallyl aldehyde + NADH + H+ (R05233, EC 1.1.1.1). Catalysed by alcohol dehydrogenase, propanol-preferring: IAU67_05835.
  cis-3-Chloro-2-propene-1-ol => cis-3-Chloroallyl aldehyde. cis-3-Chloro-2-propene-1-ol + NAD+ <=> cis-3-Chloroallyl aldehyde + NADH + H+ (R05234, EC 1.1.1.1). Catalysed by alcohol dehydrogenase, propanol-preferring: IAU67_05835.

This pathway is Chloroalkane and chloroalkene degradation - Corynebacterium zhongnanshanii.
KEGG pathway czo00625
Class: Metabolism > Xenobiotics biodegradation and metabolism
